Molybdopterin biosynthesis in Brenneria goodwinii

Class: Cofactor biosynthesis. Proteins placed by automatic annotation (unreviewed entries).

Member: molybdopterin synthase (EC 2.8.1.12). Genes: BN1221_03581 (A0A0G4JZJ3)
  2 [molybdopterin-synthase sulfur-carrier protein]-C-terminal-Gly-aminoethanethioate + cyclic pyranopterin phosphate + H2O = molybdopterin + 2 [molybdopterin-synthase sulfur-carrier protein]-C-terminal Gly-Gly + 2 H(+) [RHEA:26333]
Member: molybdopterin adenylyltransferase (EC 2.7.7.75). Genes: BN1221_02336 (A0A0G4JVA0)
  molybdopterin + ATP + H(+) = adenylyl-molybdopterin + diphosphate [RHEA:31331]
Member: molybdopterin molybdotransferase (EC 2.10.1.1). Genes: BN1221_03547c (A0A0G4JYS3)
  adenylyl-molybdopterin + molybdate = Mo-molybdopterin + AMP + H(+) [RHEA:35047]
Member: GTP 3',8-cyclase (EC 4.1.99.22). Genes: moaA (BN1221_03577, A0A0G4JYU8)
  GTP + AH2 + S-adenosyl-L-methionine = (8S)-3',8-cyclo-7,8-dihydroguanosine 5'-triphosphate + 5'-deoxyadenosine + L-methionine + A + H(+) [RHEA:49576]
Member: cyclic pyranopterin monophosphate synthase (EC 4.6.1.17). Genes: moaC (BN1221_03579, A0A0G4JZ14)
  (8S)-3',8-cyclo-7,8-dihydroguanosine 5'-triphosphate = cyclic pyranopterin phosphate + diphosphate [RHEA:49580]
Other members. Genes: BN1221_03580 (A0A0G4JYR0), BN1221_03578 (A0A0G4JYY4)
